# Oxidative phosphorylation - Corynebacterium lactis
KEGG pathway clw00190
Organism: Corynebacterium lactis (Prokaryotes > Bacteria > Actinomycetota > Corynebacterium)
Projected from a reference pathway through KEGG orthologs, so not all of it need apply to this organism.
Class: Metabolism > Energy metabolism

Reactions
* Succinate + Quinone => Fumarate + Hydroquinone. Quinone + Succinate <=> Hydroquinone + Fumarate (R02164, EC 1.3.5.1). Catalysed by succinate dehydrogenase flavoprotein subunit: sdhA (CLAC_01300); succinate dehydrogenase iron-sulfur subunit: CLAC_01305; succinate dehydrogenase cytochrome b subunit: CLAC_01295.

Other genes on the map
* CLAC_06650: NADH dehydrogenase [K03885; EC 1.6.5.9]
* CLAC_08020: menaquinol-cytochrome C reductase iron-sulfur subunit [K03890; EC 7.1.1.8]
* CLAC_08025: menaquinol-cytochrome C reductase cytochrome b subunit [K03891; EC 7.1.1.8]
* CLAC_08015: cytochrome C [K03889; EC 7.1.1.8]
* CLAC_06200: protoheme IX farnesyltransferase [K02257; EC 2.5.1.141]
* CLAC_08035: cysteinyl-tRNA synthetase [K27109; EC 7.1.1.9]
* CLAC_08010: cytochrome B [K02276; EC 7.1.1.9]
* CLAC_03080: cytochrome C oxidase subunit I [K02274; EC 7.1.1.9]
* CLAC_08040: cytochrome B [K02275; EC 7.1.1.9]
* CLAC_06205: cytochrome B561 [K02259; EC 1.17.99.9]
* CLAC_10210: cytochrome BD ubiquinol oxidase subunit I [K00425; EC 7.1.1.7]
* CLAC_10215: cytochrome C oxidase assembly protein [K00426; EC 7.1.1.7]
* CLAC_04590: F0F1 ATP synthase subunit alpha [K02111; EC 7.1.2.2, 7.2.2.1]
* CLAC_04600: ATP synthase subunit beta [K02112; EC 7.1.2.2, 7.2.2.1]
* CLAC_04595: F0F1 ATP synthase subunit gamma [K02115]
* CLAC_04585: F0F1 ATP synthase subunit delta [K02113]
* CLAC_04605: F0F1 ATP synthase subunit epsilon [K02114]
* CLAC_04570: F0F1 ATP synthase subunit A [K02108]
* CLAC_04580: F0F1 ATP synthase subunit B [K02109]
* CLAC_04575: F0F1 ATP synthase subunit C [K02110]
* CLAC_10890: inorganic pyrophosphatase [K01507; EC 3.6.1.1]
* CLAC_09085: RNA polymerase sigma factor [K22468; EC 2.7.4.34]
* CLAC_10935: polyphosphate kinase [K22468; EC 2.7.4.34]

Modules complete in this genome
* Cytochrome bc1 complex respiratory unit (M00151)
* Cytochrome c oxidase, prokaryotes (M00155)
* F-type ATPase, prokaryotes and chloroplasts (M00157)
